AGORA2 Oscillibacter ruminantium GH1: Tryptophan metabolism
Organism: Oscillibacter ruminantium GH1
4 reactions and 4 genes.
Reactions are grouped by the subsystem they have in other AGORA2 strains.

1. Acetyl Coenzyme A C-Acetyltransferase (ACACT1r), EC 2.3.1.9
   2 Acetyl-CoA <=> Acetoacetyl-CoA + CoA  (cytoplasm)
   Genes: ON16_RS05715 or ON16_RS04985 or ON16_RS04985 or ON16_RS05715

2. tryptophan synthase (indoleglycerol phosphate) (TRPS1), EC 4.2.1.20
   C-(3-Indolyl)-glycerol 3-phosphate + L-serine => Glyceraldehyde 3-phosphate + H2O + L-tryptophan  (cytoplasm)
   Genes: ON16_RS02820 and ON16_RS02825

3. (1S,2R)-1-C-(indol-3-yl)glycerol 3-phosphate (TRPS3r), EC 4.2.1.20
   C-(3-Indolyl)-glycerol 3-phosphate <=> Glyceraldehyde 3-phosphate + Indole  (cytoplasm)
   Genes: ON16_RS02825 and ON16_RS02820

4. tryptophan synthase (indole) (TRPS2), EC 4.2.1.122, 4.2.1.20
   Indole + L-serine => H2O + L-tryptophan  (cytoplasm)
   Genes: ON16_RS02825 and ON16_RS02820